Organism: Escherichia coli O127:H6 str. E2348/69. Proteins placed by automatic annotation (unreviewed entries).

Sub-pathway: L-lactaldehyde and glycerone phosphate from L-fucose
Step 2 of 3: L-fuculokinase (EC 2.7.1.51). Genes: fucK (E2348C_3070, B7UHL9)
  L-fuculose + ATP = L-fuculose 1-phosphate + ADP + H(+) [RHEA:12376]
Step 3 of 3: L-fuculose-phosphate aldolase (EC 4.1.2.17). Genes: fucA (E2348C_3067, B7UHL6)
  L-fuculose 1-phosphate = (S)-lactaldehyde + dihydroxyacetone phosphate [RHEA:12933]

Pathway: L-fucose degradation (carbohydrate degradation) in Escherichia coli O127:H6 str. E2348/69.
